AGORA2 Arcobacter butzleri ED 1: Folate metabolism
Organism: Arcobacter butzleri ED 1
26 reactions and 27 genes.

1. 4-amino-4-deoxychorismate synthase (ADCS), EC 2.6.1.85
   chorismate + L-glutamine => 4-amino-4-deoxychorismate + L-glutamate  (cytosol)
   Genes: 944546.4.1818_21.peg or 944546.4.247_22.peg

2. 4-aminobenzoate synthase (ADCL), EC 4.1.3.38
   4-amino-4-deoxychorismate => 4-Aminobenzoate + proton + Pyruvate  (cytosol)
   Genes: 944546.4.250.peg

3. dihydropteroate synthase (DHPS), EC 2.5.1.15
   2-Amino-4-hydroxy-6-hydroxymethyl-7,8-dihydropteridine + 4-Aminobenzoate => Dihydropteroate + Water  (cytosol)
   Genes: (WP_014468772.1 or ABED_RS05755) or WP_014469345.1

4. dihydrofolate synthase (DHFS), EC 6.3.2.12
   ATP + Dihydropteroate + L-glutamate => ADP + 7,8-Dihydrofolate + proton + hydrogenphosphate  (cytosol)
   Genes: 944546.4.381_11_19.peg

5. dihydrofolate reductase (DHFOR2), EC 1.5.1.3
   7,8-Dihydrofolate + Nicotinamide adenine dinucleotide phosphate <=> Folate + Nicotinamide adenine dinucleotide phosphate - reduced  (cytosol)
   Genes: ABED_RS05755

6. Dihydrofolate Reductase (DHFR), EC 1.5.1.3
   7,8-Dihydrofolate + proton + Nicotinamide adenine dinucleotide phosphate - reduced <=> Nicotinamide adenine dinucleotide phosphate + 5,6,7,8-Tetrahydrofolate  (cytosol)
   Genes: 944546.4.1138_16.peg

7. 5-Formyltetrahydrofolate:L-glutamate N-formiminotransferase (5MTHFGLUNFT)
   5-formyltetrahydrofolate(2-) + L-glutamate <=> proton + N-Formyl-L-glutamate + 5,6,7,8-Tetrahydrofolate  (cytosol)
   Genes: WP_041650991.1 or ABED_RS07590

8. TetrahydrofolateL-glutamate gamma-ligase (ADP-forming) (FPGS_tm), EC 6.3.2.17
   ATP + L-glutamate + 5,6,7,8-Tetrahydrofolate => ADP + proton + hydrogenphosphate + Tetrahydrofolyl-[Glu](2)  (cytosol)
   Genes: 944546.4.381_11_19.peg

9. Glutamate formiminotransferase (EC 2.1.2.5) @ Glutamate formyltransferase (GLUFORT)
   5-Formiminotetrahydrofolate + L-glutamate <=> N-Formimidoyl-L-glutamate + proton + 5,6,7,8-Tetrahydrofolate  (cytosol)
   Genes: ABED_RS07590 or WP_041650991.1

10. Glycine Cleavage System (GLYCL), EC 2.1.2.10
   Glycine + Nicotinamide adenine dinucleotide + 5,6,7,8-Tetrahydrofolate => Carbon dioxide + 5,10-Methylenetetrahydrofolate + Nicotinamide adenine dinucleotide - reduced + Ammonium  (cytosol)
   Genes: ABED_RS11110 or WP_014469586.1

11. methylenetetrahydrofolate reductase NADPH2 (METFR), EC 1.5.1.20
   5-Methyltetrahydrofolate + Nicotinamide adenine dinucleotide phosphate <=> 2 proton + 5,10-Methylenetetrahydrofolate + Nicotinamide adenine dinucleotide phosphate - reduced  (cytosol)
   Genes: ABED_RS01070 or WP_004510277.1

12. Methylenetetrahydrofolate Dehydrogenase (NADP) (MTHFD), EC 1.5.1.5
   5,10-Methylenetetrahydrofolate + Nicotinamide adenine dinucleotide phosphate <=> 5,10-Methenyltetrahydrofolate + Nicotinamide adenine dinucleotide phosphate - reduced  (cytosol)
   Genes: ABED_RS03045 and ABED_RS03045

13. aminomethyltransferase (FOMETR)
   5-formyltetrahydrofolate(2-) + proton <=> Water + 5,10-Methenyltetrahydrofolate  (cytosol)
   Genes: WP_014469586.1 or ABED_RS11110

14. Methenyltetrahydrofolate Cyclohydrolase (MTHFC), EC 3.5.4.9
   Water + 5,10-Methenyltetrahydrofolate <=> 10-Formyltetrahydrofolate + proton  (cytosol)
   Genes: ABED_RS03045 and ABED_RS03045

15. Folylpolyglutamate Synthetase (10Fthf) (FPGS7), EC 6.3.2.17
   10-Formyltetrahydrofolate + ATP + 4 L-glutamate => 10-formyltetrahydrofolate-[Glu](5) + ADP + 3 Water + proton + hydrogenphosphate  (cytosol)
   Genes: ABED_RS01935 and ABED_RS01935

16. formyltetrahydrofolate deformylase (FTHFD), EC 3.5.1.10
   10-Formyltetrahydrofolate + Water => Formate + proton + 5,6,7,8-Tetrahydrofolate  (cytosol)
   Genes: WP_004509266.1 or ABED_RS05230

17. Formate:dihydrofolate ligase (ADP-forming) (FDHFL)
   ATP + 7,8-Dihydrofolate + Formate <=> 10-Formyldihydrofolate + ADP + hydrogenphosphate  (cytosol)
   Genes: WP_014469352.1 or WP_014469459.1

18. rxn03005 (THFHL)
   N2-Formyl-N1-(5-phospho-D-ribosyl)glycinamide + 2 proton + 5,6,7,8-Tetrahydrofolate <=> N1-(5-Phospho-D-ribosyl)glycinamide + Water + 5,10-Methenyltetrahydrofolate  (cytosol)
   Genes: WP_014469586.1 or ABED_RS11110

19. Meso-diaminopimelate D-dehydrogenase (DAPMDH), EC 1.4.1.16
   meso-2,6-Diaminoheptanedioate + Water + Nicotinamide adenine dinucleotide phosphate <=> proton + L-2-Amino-6-oxopimelate + Nicotinamide adenine dinucleotide phosphate - reduced + Ammonium  (cytosol)
   Genes: 944546.4.1941.peg

20. dihydroneopterin aldolase (DHNPA), EC 4.1.2.25
   Dihydroneopterin => 2-Amino-4-hydroxy-6-hydroxymethyl-7,8-dihydropteridine + glycolaldehyde  (cytosol)
   Genes: 944546.4.1850_7.peg

21. 2-amino-4-hydroxy-6-hydroxymethyldihydropteridine diphosphokinase (HPPK), EC 2.7.6.3
   2-Amino-4-hydroxy-6-hydroxymethyl-7,8-dihydropteridine + ATP => 2-Amino-4-hydroxy-6-hydroxymethyl-7,8-dihydropteridine diphosphate + AMP + proton  (cytosol)
   Genes: 944546.4.464.peg

22. 5-Formethyltetrahydrofolate Cyclo-Ligase (FTHFCL), EC 6.3.3.2
   5-formyltetrahydrofolate(2-) + ATP => ADP + 5,10-Methenyltetrahydrofolate + hydrogenphosphate  (cytosol)
   Genes: (ABED_RS04325 or WP_012012617.1) or WP_014468973.1

23. GTP 7, 8-8, 9-Dihydrolase (r0120), EC 3.5.4.16
   GTP + Water => Formamidopyrimidine nucleoside triphosphate  (cytosol)
   Genes: ABED_RS07770

24. Formamidopyrimidine Nucleoside Triphosphate 7, 8-8, 9-Dihydrolase (r0775), EC 3.5.4.16
   Formamidopyrimidine nucleoside triphosphate + Water => 2,5-Diaminopyrimidine nucleoside triphosphate + Formate + proton  (cytosol)
   Genes: ABED_RS07770

25. GTP 7, 8-8, 9-Dihydrolase (r0777), EC 3.5.4.16
   2,5-Diaminopyrimidine nucleoside triphosphate => 2,5-Diamino-6-(5-triphosphoryl-3,4-trihydroxy-2-oxopentyl)- amino-4-oxopyrimidine  (cytosol)
   Genes: ABED_RS07770

26. 2-Amino-4-Hydroxy-6- (Erythro-1, 2, 3-Trihydroxypropyl) Dihydropteridine Triphosphate 7, 8-8, 9-Dihydrolase (r0708), EC 3.5.4.16
   7,8-dihydroneopterin 3-triphosphate(4-) + Water => 2,5-Diamino-6-(5-triphosphoryl-3,4-trihydroxy-2-oxopentyl)- amino-4-oxopyrimidine  (cytosol)
   Genes: ABED_RS07770

Genes: WP_041650991.1, ABED_RS07590, 944546.4.250.peg, 944546.4.1818_21.peg, 944546.4.247_22.peg, 944546.4.1941.peg, ABED_RS05755, 944546.4.1138_16.peg, 944546.4.381_11_19.peg, 944546.4.1850_7.peg, WP_014468772.1, WP_014469345.1, WP_014469352.1, WP_014469459.1, WP_014469586.1, ABED_RS11110, ABED_RS01935, ABED_RS04325, WP_012012617.1, WP_014468973.1, WP_004509266.1, ABED_RS05230, 944546.4.464.peg, ABED_RS01070, WP_004510277.1, ABED_RS03045, ABED_RS07770